Coenzyme A biosynthesis in Kocuria varians

Class: Cofactor biosynthesis. Proteins placed by automatic annotation (unreviewed entries).

Sub-pathway: CoA from (R)-pantothenate
Step 1 of 5: pantothenate kinase (EC 2.7.1.33). Genes: coaA (KVA01_01200, A0A4Y4CYF1), coaA (CIB50_0000034, A0A7D7PQF8)
  (R)-pantothenate + ATP = (R)-4'-phosphopantothenate + ADP + H(+) [RHEA:16373]
Step 3 of 5: phosphopantothenoylcysteine decarboxylase (EC 4.1.1.36); phosphopantothenate--cysteine ligase (CTP) (EC 6.3.2.5). Genes: coaBC (KVA01_07220, A0A4Y4D5J7), coaBC (CIB50_0001802, A0A7D7Q3X6)
  N-[(R)-4-phosphopantothenoyl]-L-cysteine + H(+) = (R)-4'-phosphopantetheine + CO2 [RHEA:16793]
  (R)-4'-phosphopantothenate + L-cysteine + CTP = N-[(R)-4-phosphopantothenoyl]-L-cysteine + CMP + diphosphate + H(+) [RHEA:19397]
Step 4 of 5: pantetheine-phosphate adenylyltransferase (EC 2.7.7.3). Genes: coaD (KVA01_19420, A0A4Y4D917), coaD (CIB50_0002129, A0A7D7KZH4)
  (R)-4'-phosphopantetheine + ATP + H(+) = 3'-dephospho-CoA + diphosphate [RHEA:19801]
Step 5 of 5: dephospho-CoA kinase (EC 2.7.1.24). Genes: coaE (KVA01_07710, A0A4Y4D1Z5), coaE (KVA01_07720, A0A4Y4D5P6), coaE (CIB50_0001936, A0A7D7KZ95), betS_1 (CIB50_0001937, A0A7D7L0E4)
  3'-dephospho-CoA + ATP = ADP + CoA + H(+) [RHEA:18245]
